Transport in Vibrio splendidus (part 2 of 2)
Subsystem of Vibrio_splendidus_S43_bc38_testmultiplegenomes (TheMEMOLab/SalmonMicrobialGenomeAtlas_SMGA), a genome-scale metabolic model of Vibrio splendidus. It holds 175 reactions and 242 genes.
The model file names no subsystems; reactions are grouped by the subsystem or pathway that their identifiers have in BiGG, VMH, KEGG or MetaCyc, so a group may be only a fragment of its pathway.

reaction | equation | compartment | EC | gene rule | PMID
R_rxn05538: Dipeptide transport via ABC system gly pro L | ATP [cytosol] + H2O [cytosol] + Glycylproline [extracellular space] → H+ [cytosol] + ADP [cytosol] + Phosphate [cytosol] + Glycylproline [cytosol] | several | - | Vibrio_splendidus_S43_bc38__testmultiplegenomes.RAST.CDS.4452 | -
R_rxn05539: oligopeptide transporting ATPase | ATP [cytosol] + H2O [cytosol] + Cys Gly [extracellular space] → H+ [cytosol] + ADP [cytosol] + Phosphate [cytosol] + Cys Gly [cytosol] | several | 3.6.3.23, 3.A.1.5.- | Vibrio_splendidus_S43_bc38__testmultiplegenomes.RAST.CDS.4452 or Vibrio_splendidus_S43_bc38__testmultiplegenomes.RAST.CDS.3197 or Vibrio_splendidus_S43_bc38__testmultiplegenomes.RAST.CDS.4197 or Vibrio_splendidus_S43_bc38__testmultiplegenomes.RAST.CDS.3199 or Vibrio_splendidus_S43_bc38__testmultiplegenomes.RAST.CDS.3200 | -
R_rxn05540: oligopeptide transporting ATPase | ATP [cytosol] + H2O [cytosol] + alagln [extracellular space] → H+ [cytosol] + ADP [cytosol] + Phosphate [cytosol] + alagln [cytosol] | several | 3.6.3.23, 3.A.1.5.- | Vibrio_splendidus_S43_bc38__testmultiplegenomes.RAST.CDS.4452 | -
R_rxn05541: Dipeptide transport via ABC system ala glu | ATP [cytosol] + H2O [cytosol] + alaglu [extracellular space] → H+ [cytosol] + ADP [cytosol] + Phosphate [cytosol] + alaglu [cytosol] | several | - | Vibrio_splendidus_S43_bc38__testmultiplegenomes.RAST.CDS.4452 | -
R_rxn05542: oligopeptide transporting ATPase | ATP [cytosol] + H2O [cytosol] + L-alanylglycine [extracellular space] → H+ [cytosol] + ADP [cytosol] + Phosphate [cytosol] + L-alanylglycine [cytosol] | several | 3.6.3.23, 3.A.1.5.- | Vibrio_splendidus_S43_bc38__testmultiplegenomes.RAST.CDS.4452 | -
R_rxn05543: oligopeptide transporting ATPase | ATP [cytosol] + H2O [cytosol] + L alaninylhistidine [extracellular space] → H+ [cytosol] + ADP [cytosol] + Phosphate [cytosol] + L alaninylhistidine [cytosol] | several | 3.6.3.23, 3.A.1.5.- | Vibrio_splendidus_S43_bc38__testmultiplegenomes.RAST.CDS.4452 | -
R_rxn05544: oligopeptide transporting ATPase | ATP [cytosol] + H2O [cytosol] + L alaninylleucine [extracellular space] → H+ [cytosol] + ADP [cytosol] + Phosphate [cytosol] + L alaninylleucine [cytosol] | several | 3.6.3.23, 3.A.1.5.- | Vibrio_splendidus_S43_bc38__testmultiplegenomes.RAST.CDS.4452 | -
R_rxn05545: Dipeptide transport via ABC system ala thr | ATP [cytosol] + H2O [cytosol] + L alaninylthreonine [extracellular space] → H+ [cytosol] + ADP [cytosol] + Phosphate [cytosol] + L alaninylthreonine [cytosol] | several | - | Vibrio_splendidus_S43_bc38__testmultiplegenomes.RAST.CDS.4452 | -
R_rxn05546: Dipeptide transport via ABC system gly asn | ATP [cytosol] + H2O [cytosol] + glyasn [extracellular space] → H+ [cytosol] + ADP [cytosol] + Phosphate [cytosol] + glyasn [cytosol] | several | - | Vibrio_splendidus_S43_bc38__testmultiplegenomes.RAST.CDS.4452 | -
R_rxn05547: oligopeptide transporting ATPase | ATP [cytosol] + H2O [cytosol] + L glycinylglutamine [extracellular space] → H+ [cytosol] + ADP [cytosol] + Phosphate [cytosol] + L glycinylglutamine [cytosol] | several | 3.6.3.23, 3.A.1.5.- | Vibrio_splendidus_S43_bc38__testmultiplegenomes.RAST.CDS.4452 | -
R_rxn05561: Transport of dicarboxylates extracellular | Fumarate [extracellular space] + H+ [extracellular space] ⇌ H+ [cytosol] + Fumarate [cytosol] | several | 2.A.56.-.- | Vibrio_splendidus_S43_bc38__testmultiplegenomes.RAST.CDS.4083 or (Vibrio_splendidus_S43_bc38__testmultiplegenomes.RAST.CDS.4391 or Vibrio_splendidus_S43_bc38__testmultiplegenomes.RAST.CDS.3634 or Vibrio_splendidus_S43_bc38__testmultiplegenomes.RAST.CDS.4662 or Vibrio_splendidus_S43_bc38__testmultiplegenomes.RAST.CDS.2381 or Vibrio_splendidus_S43_bc38__testmultiplegenomes.RAST.CDS.1196 or Vibrio_splendidus_S43_bc38__testmultiplegenomes.RAST.CDS.4445) or Vibrio_splendidus_S43_bc38__testmultiplegenomes.RAST.CDS.180 | -
R_rxn05582: TRANS RXNBWI 115637cemaizeexpGLY | Glycine [extracellular space] + H+ [extracellular space] ⇌ H+ [cytosol] + Glycine [cytosol] | several | 2.A.3.1.- | unknown gene | -
R_rxn05602: L lactate reversible transport via proton symport | H+ [extracellular space] + L-Lactate [extracellular space] ⇌ H+ [cytosol] + L-Lactate [cytosol] | several | - | Vibrio_splendidus_S43_bc38__testmultiplegenomes.RAST.CDS.4190 | -
R_rxn05605: Maltose permease MAL31 | H+ [extracellular space] + L-Malate [extracellular space] ⇌ H+ [cytosol] + L-Malate [cytosol] | several | 2.A.56.-.- | Vibrio_splendidus_S43_bc38__testmultiplegenomes.RAST.CDS.4083 or Vibrio_splendidus_S43_bc38__testmultiplegenomes.RAST.CDS.180 | -
R_rxn05608: ATP phosphohydrolase disaccharide importing | ATP [cytosol] + H2O [cytosol] + Maltotriose [extracellular space] → H+ [cytosol] + ADP [cytosol] + Phosphate [cytosol] + Maltotriose [cytosol] | several | 3.6.3.18 | (Vibrio_splendidus_S43_bc38__testmultiplegenomes.RAST.CDS.691 or Vibrio_splendidus_S43_bc38__testmultiplegenomes.RAST.CDS.4547) or ((Vibrio_splendidus_S43_bc38__testmultiplegenomes.RAST.CDS.1990 or Vibrio_splendidus_S43_bc38__testmultiplegenomes.RAST.CDS.1079) and (Vibrio_splendidus_S43_bc38__testmultiplegenomes.RAST.CDS.4049 or Vibrio_splendidus_S43_bc38__testmultiplegenomes.RAST.CDS.627 or Vibrio_splendidus_S43_bc38__testmultiplegenomes.RAST.CDS.4607)) | -
R_rxn05613: L methionine S oxide transport via ABC system | ATP [cytosol] + H2O [cytosol] + L-Methionine Sulfoxide [extracellular space] → H+ [cytosol] + ADP [cytosol] + Phosphate [cytosol] + L-Methionine Sulfoxide [cytosol] | several | - | (Vibrio_splendidus_S43_bc38__testmultiplegenomes.RAST.CDS.4507 or Vibrio_splendidus_S43_bc38__testmultiplegenomes.RAST.CDS.4509) and Vibrio_splendidus_S43_bc38__testmultiplegenomes.RAST.CDS.693 and (Vibrio_splendidus_S43_bc38__testmultiplegenomes.RAST.CDS.1900 or Vibrio_splendidus_S43_bc38__testmultiplegenomes.RAST.CDS.692) | -
R_rxn05614: L methionine R oxide transport via ABC system | ATP [cytosol] + H2O [cytosol] + L-methionine-R-sulfoxide [extracellular space] → H+ [cytosol] + ADP [cytosol] + Phosphate [cytosol] + L-methionine-R-sulfoxide [cytosol] | several | - | Vibrio_splendidus_S43_bc38__testmultiplegenomes.RAST.CDS.693 and (Vibrio_splendidus_S43_bc38__testmultiplegenomes.RAST.CDS.4507 or Vibrio_splendidus_S43_bc38__testmultiplegenomes.RAST.CDS.4509) and (Vibrio_splendidus_S43_bc38__testmultiplegenomes.RAST.CDS.1900 or Vibrio_splendidus_S43_bc38__testmultiplegenomes.RAST.CDS.692) | -
R_rxn05618: manganese transport in via proton symport | H+ [extracellular space] + Manganese [extracellular space] → H+ [cytosol] + Manganese [cytosol] | several | 2.A.55.-.- | unknown gene | -
R_rxn05645: riboflavin transport in via proton symport | H+ [extracellular space] + Riboflavin [extracellular space] ⇌ H+ [cytosol] + Riboflavin [cytosol] | several | - | unknown gene | -
R_rxn05654: Transport of succinate extracellular | H+ [extracellular space] + Succinate [extracellular space] ⇌ H+ [cytosol] + Succinate [cytosol] | several | 2.A.56.-.- | Vibrio_splendidus_S43_bc38__testmultiplegenomes.RAST.CDS.2626 or Vibrio_splendidus_S43_bc38__testmultiplegenomes.RAST.CDS.4083 or (Vibrio_splendidus_S43_bc38__testmultiplegenomes.RAST.CDS.4391 or Vibrio_splendidus_S43_bc38__testmultiplegenomes.RAST.CDS.3634 or Vibrio_splendidus_S43_bc38__testmultiplegenomes.RAST.CDS.2381 or Vibrio_splendidus_S43_bc38__testmultiplegenomes.RAST.CDS.1196 or Vibrio_splendidus_S43_bc38__testmultiplegenomes.RAST.CDS.4662 or Vibrio_splendidus_S43_bc38__testmultiplegenomes.RAST.CDS.4445) or Vibrio_splendidus_S43_bc38__testmultiplegenomes.RAST.CDS.180 | -
R_rxn05663: TRANS RXNBWI 115637cemaizeexpTRP | H+ [extracellular space] + L-Tryptophan [extracellular space] ⇌ H+ [cytosol] + L-Tryptophan [cytosol] | several | 2.A.3.1.- | unknown gene | -
R_rxn08070: Adenosylcobalamin transport via ABC system periplasm | ATP [cytosol] + H2O [cytosol] + Adenosylcobalamin [extracellular space] → H+ [cytosol] + ADP [cytosol] + Phosphate [cytosol] + Adenosylcobalamin [cytosol] | several | 3.6.3.33 | Vibrio_splendidus_S43_bc38__testmultiplegenomes.RAST.CDS.1795 or Vibrio_splendidus_S43_bc38__testmultiplegenomes.RAST.CDS.2784 or Vibrio_splendidus_S43_bc38__testmultiplegenomes.RAST.CDS.1794 | -
R_rxn08098: D alanyl D alanine DalaDala transport via ABC system periplasm | ATP [cytosol] + H2O [cytosol] + D-Alanyl-D-alanine [extracellular space] → H+ [cytosol] + ADP [cytosol] + Phosphate [cytosol] + D-Alanyl-D-alanine [cytosol] | several | 3.6.3.23 | Vibrio_splendidus_S43_bc38__testmultiplegenomes.RAST.CDS.3197 or Vibrio_splendidus_S43_bc38__testmultiplegenomes.RAST.CDS.4197 or Vibrio_splendidus_S43_bc38__testmultiplegenomes.RAST.CDS.3199 or Vibrio_splendidus_S43_bc38__testmultiplegenomes.RAST.CDS.3200 | -
R_rxn08192: ABC 5 RXNcp | ATP [cytosol] + H2O [cytosol] + Cob(I)alamin [extracellular space] → H+ [cytosol] + ADP [cytosol] + Phosphate [cytosol] + Cob(I)alamin [cytosol] | several | 3.6.3.33 | Vibrio_splendidus_S43_bc38__testmultiplegenomes.RAST.CDS.2784 or Vibrio_splendidus_S43_bc38__testmultiplegenomes.RAST.CDS.1795 or Vibrio_splendidus_S43_bc38__testmultiplegenomes.RAST.CDS.1794 | -
R_rxn08213: TRANS RXN 99cp | Choline [extracellular space] + H+ [extracellular space] ⇌ H+ [cytosol] + Choline [cytosol] | several | - | (Vibrio_splendidus_S43_bc38__testmultiplegenomes.RAST.CDS.1264 or Vibrio_splendidus_S43_bc38__testmultiplegenomes.RAST.CDS.4667 or Vibrio_splendidus_S43_bc38__testmultiplegenomes.RAST.CDS.1265) or (Vibrio_splendidus_S43_bc38__testmultiplegenomes.RAST.CDS.926 or Vibrio_splendidus_S43_bc38__testmultiplegenomes.RAST.CDS.3610 or Vibrio_splendidus_S43_bc38__testmultiplegenomes.RAST.CDS.4958) | -
R_rxn08233: Chlorideproton antiport | H+ [cytosol] + 2 Chloride [extracellular space] ⇌ H+ [extracellular space] + 2 Chloride [cytosol] | several | - | Vibrio_splendidus_S43_bc38__testmultiplegenomes.RAST.CDS.4976 | -
R_rxn08240: cobalt Co plus 2 transport out via proton antiport periplasm | H+ [cytosol] + Co2+ [extracellular space] → H+ [extracellular space] + Co2+ [cytosol] | several | - | unknown gene | -
R_rxn08262: L carnitine outward transport H plus antiport | L-Carnitine [extracellular space] + H+ [extracellular space] ⇌ H+ [cytosol] + L-Carnitine [cytosol] | several | - | Vibrio_splendidus_S43_bc38__testmultiplegenomes.RAST.CDS.926 or Vibrio_splendidus_S43_bc38__testmultiplegenomes.RAST.CDS.3610 or Vibrio_splendidus_S43_bc38__testmultiplegenomes.RAST.CDS.4958 | -
R_rxn08323: deoxyguanosine transport in via proton symport periplasm | Deoxyguanosine [extracellular space] + H+ [extracellular space] ⇌ H+ [cytosol] + Deoxyguanosine [cytosol] | several | - | Vibrio_splendidus_S43_bc38__testmultiplegenomes.RAST.CDS.587 | -
R_rxn08343: TRANS RXN 108Ecp | Deoxyinosine [extracellular space] + H+ [extracellular space] ⇌ H+ [cytosol] + Deoxyinosine [cytosol] | several | - | Vibrio_splendidus_S43_bc38__testmultiplegenomes.RAST.CDS.587 | -
R_rxn08376: TRANS RXN 108Fcp | Deoxyuridine [extracellular space] + H+ [extracellular space] ⇌ H+ [cytosol] + Deoxyuridine [cytosol] | several | - | Vibrio_splendidus_S43_bc38__testmultiplegenomes.RAST.CDS.587 | -
R_rxn08475: iron II transport via diffusion extracellular to periplasm | Fe2+ [cytosol] ⇌ Fe2+ [extracellular space] | several | - | Vibrio_splendidus_S43_bc38__testmultiplegenomes.RAST.CDS.870 | -
R_rxn08691: hydrogen transport via diffusion extracellular to periplasm | Hydrogen [cytosol] ⇌ Hydrogen [extracellular space] | several | - | unknown gene | -
R_rxn08715: Mercury Hg plus 2 ABC transporter periplasm | ATP [cytosol] + H2O [cytosol] + Mercury charged 2 [cytosol] → H+ [cytosol] + ADP [cytosol] + Phosphate [cytosol] + Mercury charged 2 [extracellular space] | several | - | Vibrio_splendidus_S43_bc38__testmultiplegenomes.RAST.CDS.2499 or Vibrio_splendidus_S43_bc38__testmultiplegenomes.RAST.CDS.2210 | -
R_rxn08734: hydrogenase ubiquinone 8 2 protons periplasm | 2 H+ [cytosol] + Hydrogen [cytosol] + Ubiquinone-8 [cytosol] → 2 H+ [extracellular space] + Ubiquinol-8 [cytosol] | several | 1.18.99.1 | Vibrio_splendidus_S43_bc38__testmultiplegenomes.RAST.CDS.1156 or Vibrio_splendidus_S43_bc38__testmultiplegenomes.RAST.CDS.1785 | -
R_rxn08869: maltohexaose transport via ABC system periplasm | ATP [cytosol] + H2O [cytosol] + Maltohexaose [extracellular space] → H+ [cytosol] + ADP [cytosol] + Phosphate [cytosol] + Maltohexaose [cytosol] | several | - | (Vibrio_splendidus_S43_bc38__testmultiplegenomes.RAST.CDS.691 or Vibrio_splendidus_S43_bc38__testmultiplegenomes.RAST.CDS.4547) or (Vibrio_splendidus_S43_bc38__testmultiplegenomes.RAST.CDS.4049 or Vibrio_splendidus_S43_bc38__testmultiplegenomes.RAST.CDS.627 or Vibrio_splendidus_S43_bc38__testmultiplegenomes.RAST.CDS.4607) or (Vibrio_splendidus_S43_bc38__testmultiplegenomes.RAST.CDS.1990 or Vibrio_splendidus_S43_bc38__testmultiplegenomes.RAST.CDS.1079) | -
R_rxn08924: Mg2 plus importing ATPase | ATP [cytosol] + H2O [cytosol] + Magnesium [extracellular space] → H+ [cytosol] + ADP [cytosol] + Phosphate [cytosol] + Magnesium [cytosol] | several | 3.6.3.2, 7.2.2.m | unknown gene | -
R_rxn08995: NMN permease periplasm | NMN [extracellular space] ⇌ NMN [cytosol] | several | - | Vibrio_splendidus_S43_bc38__testmultiplegenomes.RAST.CDS.1866 | -
R_rxn09001: Nitrate reductase Ubiquinol 8 periplasm | 2 H+ [cytosol] + Nitrate [cytosol] + Ubiquinol-8 [cytosol] → H2O [cytosol] + 2 H+ [extracellular space] + Nitrite [cytosol] + Ubiquinone-8 [cytosol] | several | 1.7.99.4 | (Vibrio_splendidus_S43_bc38__testmultiplegenomes.RAST.CDS.4995 and Vibrio_splendidus_S43_bc38__testmultiplegenomes.RAST.CDS.4994) or (Vibrio_splendidus_S43_bc38__testmultiplegenomes.RAST.CDS.3674 or Vibrio_splendidus_S43_bc38__testmultiplegenomes.RAST.CDS.3322) | -
R_rxn09003: Nitrate reductase Menaquinol 8 periplasm | 2 H+ [cytosol] + Nitrate [cytosol] + Menaquinol 8 [cytosol] → H2O [cytosol] + 2 H+ [extracellular space] + Nitrite [cytosol] + Menaquinone 8 [cytosol] | several | - | (Vibrio_splendidus_S43_bc38__testmultiplegenomes.RAST.CDS.3322 or Vibrio_splendidus_S43_bc38__testmultiplegenomes.RAST.CDS.3674) or (Vibrio_splendidus_S43_bc38__testmultiplegenomes.RAST.CDS.3676 or Vibrio_splendidus_S43_bc38__testmultiplegenomes.RAST.CDS.3325) | -
R_rxn09182: 3 phenylpropionate transport via proton symport reversible periplasm | H+ [extracellular space] + Phenylpropanoate [extracellular space] ⇌ H+ [cytosol] + Phenylpropanoate [cytosol] | several | - | Vibrio_splendidus_S43_bc38__testmultiplegenomes.RAST.CDS.161 | -
R_rxn09295: NADP transhydrogenase periplasm | 2 H+ [extracellular space] + Nicotinamide adenine dinucleotide - reduced [cytosol] + Nicotinamide adenine dinucleotide phosphate [cytosol] → 2 H+ [cytosol] + Nicotinamide adenine dinucleotide [cytosol] + Nicotinamide adenine dinucleotide phosphate - reduced [cytosol] | several | 1.6.1.1 | Vibrio_splendidus_S43_bc38__testmultiplegenomes.RAST.CDS.3388 or Vibrio_splendidus_S43_bc38__testmultiplegenomes.RAST.CDS.3389 or Vibrio_splendidus_S43_bc38__testmultiplegenomes.RAST.CDS.3388 or Vibrio_splendidus_S43_bc38__testmultiplegenomes.RAST.CDS.112 | -
R_rxn09678: TRANS RXNBWI 115637cemaizeexpGLN | L-Glutamine [extracellular space] + H+ [extracellular space] ⇌ H+ [cytosol] + L-Glutamine [cytosol] | several | - | unknown gene | -
R_rxn09690: TRANS RXNBWI 115637cemaizeexpCYS | L-Cysteine [extracellular space] + H+ [extracellular space] ⇌ H+ [cytosol] + L-Cysteine [cytosol] | several | - | unknown gene | -
R_rxn09693: Biotin uptake | Biotin [extracellular space] + H+ [extracellular space] ⇌ H+ [cytosol] + Biotin [cytosol] | several | - | unknown gene | -
R_rxn09696: S adenosylmethionine permease SAM3 | S-Adenosyl-L-methionine [extracellular space] + H+ [extracellular space] ⇌ H+ [cytosol] + S-Adenosyl-L-methionine [cytosol] | several | - | unknown gene | -
R_rxn10155: L asparate transport via proton symport 3 H | L-Aspartate [extracellular space] + 3 H+ [extracellular space] → 3 H+ [cytosol] + L-Aspartate [cytosol] | several | - | Vibrio_splendidus_S43_bc38__testmultiplegenomes.RAST.CDS.4083 or Vibrio_splendidus_S43_bc38__testmultiplegenomes.RAST.CDS.180 | -
R_rxn10157: Succintate transport via proton symport 3 H | 3 H+ [extracellular space] + Succinate [extracellular space] → 3 H+ [cytosol] + Succinate [cytosol] | several | - | Vibrio_splendidus_S43_bc38__testmultiplegenomes.RAST.CDS.4083 or Vibrio_splendidus_S43_bc38__testmultiplegenomes.RAST.CDS.180 | -
R_rxn10161: Octadecanoate transport via proton symport | H+ [extracellular space] + Octadecanoate (n-C18:0) [extracellular space] ⇌ H+ [cytosol] + Octadecanoate (n-C18:0) [cytosol] | several | - | Vibrio_splendidus_S43_bc38__testmultiplegenomes.RAST.CDS.2407 or Vibrio_splendidus_S43_bc38__testmultiplegenomes.RAST.CDS.5005 or Vibrio_splendidus_S43_bc38__testmultiplegenomes.RAST.CDS.2408 or Vibrio_splendidus_S43_bc38__testmultiplegenomes.RAST.CDS.3450 or Vibrio_splendidus_S43_bc38__testmultiplegenomes.RAST.CDS.4907 or Vibrio_splendidus_S43_bc38__testmultiplegenomes.RAST.CDS.2230 | -
R_rxn10162: Hexadecanoate transport via proton symport | H+ [extracellular space] + Hexadecanoate (n-C16:0) [extracellular space] ⇌ H+ [cytosol] + Hexadecanoate (n-C16:0) [cytosol] | several | - | Vibrio_splendidus_S43_bc38__testmultiplegenomes.RAST.CDS.4907 or Vibrio_splendidus_S43_bc38__testmultiplegenomes.RAST.CDS.2230 or Vibrio_splendidus_S43_bc38__testmultiplegenomes.RAST.CDS.3450 or Vibrio_splendidus_S43_bc38__testmultiplegenomes.RAST.CDS.2407 or Vibrio_splendidus_S43_bc38__testmultiplegenomes.RAST.CDS.5005 or Vibrio_splendidus_S43_bc38__testmultiplegenomes.RAST.CDS.2408 | -
R_rxn10163: Tetradecanoate transport via proton symport | H+ [extracellular space] + Tetradecanoate (n-C14:0) [extracellular space] ⇌ H+ [cytosol] + Tetradecanoate (n-C14:0) [cytosol] | several | - | Vibrio_splendidus_S43_bc38__testmultiplegenomes.RAST.CDS.2407 or Vibrio_splendidus_S43_bc38__testmultiplegenomes.RAST.CDS.5005 or Vibrio_splendidus_S43_bc38__testmultiplegenomes.RAST.CDS.2408 or Vibrio_splendidus_S43_bc38__testmultiplegenomes.RAST.CDS.4907 or Vibrio_splendidus_S43_bc38__testmultiplegenomes.RAST.CDS.2230 or Vibrio_splendidus_S43_bc38__testmultiplegenomes.RAST.CDS.3450 | -
R_rxn10188: Fucose 1 phosphate transport via phosphate antiport | 2 Phosphate [cytosol] + L-Fucose 1-phosphate [extracellular space] ⇌ 2 Phosphate [extracellular space] + L-Fucose 1-phosphate [cytosol] | several | - | Vibrio_splendidus_S43_bc38__testmultiplegenomes.RAST.CDS.4211 | -
R_rxn10344: Lead Pb plus 2 ABC transporter | ATP [cytosol] + H2O [cytosol] + Pb [cytosol] → H+ [cytosol] + ADP [cytosol] + Phosphate [cytosol] + Pb [extracellular space] | several | - | Vibrio_splendidus_S43_bc38__testmultiplegenomes.RAST.CDS.2499 or Vibrio_splendidus_S43_bc38__testmultiplegenomes.RAST.CDS.2210 | -
R_rxn10471: Methane Transport | Methane [extracellular space] ⇌ Methane [cytosol] | several | - | unknown gene | -
R_rxn10570: Methanol diffusion | Methanol [extracellular space] ⇌ Methanol [cytosol] | several | - | unknown gene | -
R_rxn11268: phosphate ABC transporter permease protein | H+ [cytosol] + Diphosphate [cytosol] → H+ [extracellular space] + Diphosphate [extracellular space] | several | - | Vibrio_splendidus_S43_bc38__testmultiplegenomes.RAST.CDS.2839 | -
R_rxn12549: 4 Hydroxybenzoate transport via proton symport | 4-Hydroxybenzoate [extracellular space] + H+ [extracellular space] ⇌ H+ [cytosol] + 4-Hydroxybenzoate [cytosol] | several | - | Vibrio_splendidus_S43_bc38__testmultiplegenomes.RAST.CDS.2304 | -
R_rxn12666: Pyridoxal transport | Pyridoxal [extracellular space] ⇌ Pyridoxal [cytosol] | several | - | unknown gene | -
R_rxn12848: Gly Cys ABC transporters | ATP [cytosol] + H2O [cytosol] + glycys [extracellular space] → H+ [cytosol] + ADP [cytosol] + Phosphate [cytosol] + glycys [cytosol] | several | 3.A.1.5.- | (Vibrio_splendidus_S43_bc38__testmultiplegenomes.RAST.CDS.4198 or Vibrio_splendidus_S43_bc38__testmultiplegenomes.RAST.CDS.992) or Vibrio_splendidus_S43_bc38__testmultiplegenomes.RAST.CDS.4452 or (Vibrio_splendidus_S43_bc38__testmultiplegenomes.RAST.CDS.4325 or Vibrio_splendidus_S43_bc38__testmultiplegenomes.RAST.CDS.993) | -
R_rxn12849: Gly Leu ABC transporters | ATP [cytosol] + H2O [cytosol] + Glycylleucine [extracellular space] → H+ [cytosol] + ADP [cytosol] + Phosphate [cytosol] + Glycylleucine [cytosol] | several | 3.A.1.5.- | Vibrio_splendidus_S43_bc38__testmultiplegenomes.RAST.CDS.4452 | -
R_rxn12850: Gly Phe ABC transporters | ATP [cytosol] + H2O [cytosol] + Glycylphenylalanine [extracellular space] → H+ [cytosol] + ADP [cytosol] + Phosphate [cytosol] + Glycylphenylalanine [cytosol] | several | 3.A.1.5.- | Vibrio_splendidus_S43_bc38__testmultiplegenomes.RAST.CDS.4452 | -
R_rxn12851: Gly Try ABC transporters | ATP [cytosol] + H2O [cytosol] + glytyr [extracellular space] → H+ [cytosol] + ADP [cytosol] + Phosphate [cytosol] + glytyr [cytosol] | several | 3.A.1.5.- | Vibrio_splendidus_S43_bc38__testmultiplegenomes.RAST.CDS.4452 | -
R_rxn14427: Nitrate reductase cytochrome c type 2 protons translocated | 3 H+ [extracellular space] + Nitrate [cytosol] + cytcr [cytosol] → H2O [cytosol] + Nitrite [cytosol] + cytcox [cytosol] | several | - | (Vibrio_splendidus_S43_bc38__testmultiplegenomes.RAST.CDS.3326 or Vibrio_splendidus_S43_bc38__testmultiplegenomes.RAST.CDS.3677) or Vibrio_splendidus_S43_bc38__testmultiplegenomes.RAST.CDS.4994 or Vibrio_splendidus_S43_bc38__testmultiplegenomes.RAST.CDS.4995 or Vibrio_splendidus_S43_bc38__testmultiplegenomes.RAST.CDS.4996 or (Vibrio_splendidus_S43_bc38__testmultiplegenomes.RAST.CDS.3322 or Vibrio_splendidus_S43_bc38__testmultiplegenomes.RAST.CDS.3674) or (Vibrio_splendidus_S43_bc38__testmultiplegenomes.RAST.CDS.3676 or Vibrio_splendidus_S43_bc38__testmultiplegenomes.RAST.CDS.3325) | -
R_rxn18486: ATP phosphohydrolase disaccharide importing | ATP [cytosol] + H2O [cytosol] + N,N'-diacetylchitobiose [extracellular space] → H+ [cytosol] + ADP [cytosol] + Phosphate [cytosol] + N,N'-diacetylchitobiose [cytosol] | several | 3.6.3.18 | Vibrio_splendidus_S43_bc38__testmultiplegenomes.RAST.CDS.540 or Vibrio_splendidus_S43_bc38__testmultiplegenomes.RAST.CDS.544 or Vibrio_splendidus_S43_bc38__testmultiplegenomes.RAST.CDS.543 or Vibrio_splendidus_S43_bc38__testmultiplegenomes.RAST.CDS.541 or Vibrio_splendidus_S43_bc38__testmultiplegenomes.RAST.CDS.542 | -
R_rxn30453: 2 Aminoethylphosphonate transport via ABC system | ATP [cytosol] + H2O [cytosol] + 2 Aminoethyl phosphonate [extracellular space] → H+ [cytosol] + ADP [cytosol] + Phosphate [cytosol] + 2 Aminoethyl phosphonate [cytosol] | several | - | Vibrio_splendidus_S43_bc38__testmultiplegenomes.RAST.CDS.3833 or Vibrio_splendidus_S43_bc38__testmultiplegenomes.RAST.CDS.3835 or Vibrio_splendidus_S43_bc38__testmultiplegenomes.RAST.CDS.3837 | -
R_rxn05151: ATP phosphohydrolase polar amino acid importing | ATP [cytosol] + H2O [cytosol] + L-Lysine [extracellular space] → H+ [cytosol] + ADP [cytosol] + Phosphate [cytosol] + L-Lysine [cytosol] | several | 3.6.3.21 | (Vibrio_splendidus_S43_bc38__testmultiplegenomes.RAST.CDS.1195 or Vibrio_splendidus_S43_bc38__testmultiplegenomes.RAST.CDS.2339 or Vibrio_splendidus_S43_bc38__testmultiplegenomes.RAST.CDS.1056) or Vibrio_splendidus_S43_bc38__testmultiplegenomes.RAST.CDS.1058 | -
R_rxn05305: L lysine transport out via proton antiport reversible | H+ [extracellular space] + L-Lysine [cytosol] ⇌ H+ [cytosol] + L-Lysine [extracellular space] | several | - | Vibrio_splendidus_S43_bc38__testmultiplegenomes.RAST.CDS.1391 or Vibrio_splendidus_S43_bc38__testmultiplegenomes.RAST.CDS.2300 or Vibrio_splendidus_S43_bc38__testmultiplegenomes.RAST.CDS.4552 or Vibrio_splendidus_S43_bc38__testmultiplegenomes.RAST.CDS.2327 or Vibrio_splendidus_S43_bc38__testmultiplegenomes.RAST.CDS.3895 or Vibrio_splendidus_S43_bc38__testmultiplegenomes.RAST.CDS.2397 or Vibrio_splendidus_S43_bc38__testmultiplegenomes.RAST.CDS.4979 or Vibrio_splendidus_S43_bc38__testmultiplegenomes.RAST.CDS.2338 | -
R_rxn05165: nonpolar amino acid transporting ATPase | ATP [cytosol] + H2O [cytosol] + L-Proline [extracellular space] → H+ [cytosol] + ADP [cytosol] + Phosphate [cytosol] + L-Proline [cytosol] | several | 3.6.3.22 | (Vibrio_splendidus_S43_bc38__testmultiplegenomes.RAST.CDS.2088 or Vibrio_splendidus_S43_bc38__testmultiplegenomes.RAST.CDS.1608) or (Vibrio_splendidus_S43_bc38__testmultiplegenomes.RAST.CDS.2087 or Vibrio_splendidus_S43_bc38__testmultiplegenomes.RAST.CDS.1606 or Vibrio_splendidus_S43_bc38__testmultiplegenomes.RAST.CDS.1607) or (Vibrio_splendidus_S43_bc38__testmultiplegenomes.RAST.CDS.2086 or Vibrio_splendidus_S43_bc38__testmultiplegenomes.RAST.CDS.1605 or Vibrio_splendidus_S43_bc38__testmultiplegenomes.RAST.CDS.4764) | -
R_rxn05221: Na plus Proline L symporter | Sodium [extracellular space] + L-Proline [extracellular space] ⇌ L-Proline [cytosol] + Sodium [cytosol] | several | - | Vibrio_splendidus_S43_bc38__testmultiplegenomes.RAST.CDS.4347 | -
R_rxn05638: TRANS RXNBWI 115637cemaizeexpPRO | H+ [cytosol] + L-Proline [cytosol] → H+ [extracellular space] + L-Proline [extracellular space] | several | - | unknown gene | -
R_rxn05175: spermidine transport via ABC system | ATP [cytosol] + H2O [cytosol] + Spermidine [extracellular space] → H+ [cytosol] + ADP [cytosol] + Phosphate [cytosol] + Spermidine [cytosol] | several | 3.6.3.31 | Vibrio_splendidus_S43_bc38__testmultiplegenomes.RAST.CDS.1561 or (Vibrio_splendidus_S43_bc38__testmultiplegenomes.RAST.CDS.1562 or Vibrio_splendidus_S43_bc38__testmultiplegenomes.RAST.CDS.1563) or (Vibrio_splendidus_S43_bc38__testmultiplegenomes.RAST.CDS.4314 or Vibrio_splendidus_S43_bc38__testmultiplegenomes.RAST.CDS.1559) or Vibrio_splendidus_S43_bc38__testmultiplegenomes.RAST.CDS.1560 | -
R_rxn05652: spermidine transport in via proton antiport | H+ [extracellular space] + Spermidine [cytosol] ⇌ H+ [cytosol] + Spermidine [extracellular space] | several | - | unknown gene | -
R_rxn05219: nonpolar amino acid transporting ATPase | ATP [cytosol] + H2O [cytosol] + L-Methionine [extracellular space] → H+ [cytosol] + ADP [cytosol] + Phosphate [cytosol] + L-Methionine [cytosol] | several | 3.6.3.22 | ((Vibrio_splendidus_S43_bc38__testmultiplegenomes.RAST.CDS.1900 or Vibrio_splendidus_S43_bc38__testmultiplegenomes.RAST.CDS.692) and Vibrio_splendidus_S43_bc38__testmultiplegenomes.RAST.CDS.693 and (Vibrio_splendidus_S43_bc38__testmultiplegenomes.RAST.CDS.4509 or Vibrio_splendidus_S43_bc38__testmultiplegenomes.RAST.CDS.4507)) or Vibrio_splendidus_S43_bc38__testmultiplegenomes.RAST.CDS.694 | -
R_rxn05615: L methionine transport out via proton antiport | H+ [extracellular space] + L-Methionine [cytosol] ⇌ H+ [cytosol] + L-Methionine [extracellular space] | several | - | Vibrio_splendidus_S43_bc38__testmultiplegenomes.RAST.CDS.3898 | -
R_rxn09672: TRANS RXNBWI 115637cemaizeexpMET | H+ [extracellular space] + L-Methionine [extracellular space] → H+ [cytosol] + L-Methionine [cytosol] | several | - | unknown gene | -
R_rxn05243: TRANS RXNBWI 115637cemaizeexpLEU | H+ [extracellular space] + L-Leucine [extracellular space] → H+ [cytosol] + L-Leucine [cytosol] | several | - | unknown gene | -
R_rxn13339: L leucine transport in via proton antiport vacuolar | H+ [extracellular space] + L-Leucine [cytosol] ⇌ H+ [cytosol] + L-Leucine [extracellular space] | several | - | Vibrio_splendidus_S43_bc38__testmultiplegenomes.RAST.CDS.3898 | -
R_rxn05244: TRANS RXNBWI 115637cemaizeexpILE | H+ [extracellular space] + L-Isoleucine [extracellular space] → H+ [cytosol] + L-Isoleucine [cytosol] | several | - | unknown gene | -
R_rxn13321: L isoleucine transport in via proton antiport vacuolar | H+ [extracellular space] + L-Isoleucine [cytosol] ⇌ H+ [cytosol] + L-Isoleucine [extracellular space] | several | - | Vibrio_splendidus_S43_bc38__testmultiplegenomes.RAST.CDS.3898 | -
R_rxn05297: TRANS RXNBWI 115637cemaizeexpGLT | H+ [cytosol] + L-Glutamate [cytosol] → L-Glutamate [extracellular space] + H+ [extracellular space] | several | - | Vibrio_splendidus_S43_bc38__testmultiplegenomes.RAST.CDS.2608 or Vibrio_splendidus_S43_bc38__testmultiplegenomes.RAST.CDS.1199 or Vibrio_splendidus_S43_bc38__testmultiplegenomes.RAST.CDS.3333 | -
R_rxn05298: Na plus glutamate symport | L-Glutamate [extracellular space] + Sodium [extracellular space] ⇌ L-Glutamate [cytosol] + Sodium [cytosol] | several | - | Vibrio_splendidus_S43_bc38__testmultiplegenomes.RAST.CDS.1199 or Vibrio_splendidus_S43_bc38__testmultiplegenomes.RAST.CDS.2608 or Vibrio_splendidus_S43_bc38__testmultiplegenomes.RAST.CDS.1650 or Vibrio_splendidus_S43_bc38__testmultiplegenomes.RAST.CDS.1173 or Vibrio_splendidus_S43_bc38__testmultiplegenomes.RAST.CDS.4250 | -
R_rxn05528: Copper transporting ATPase | ATP [cytosol] + H2O [cytosol] + Copper [cytosol] → H+ [cytosol] + ADP [cytosol] + Phosphate [cytosol] + Copper [extracellular space] | several | 3.6.3.-, 3.6.3.4, 3.A.3.-.- | Vibrio_splendidus_S43_bc38__testmultiplegenomes.RAST.CDS.2210 or Vibrio_splendidus_S43_bc38__testmultiplegenomes.RAST.CDS.2499 or Vibrio_splendidus_S43_bc38__testmultiplegenomes.RAST.CDS.1550 | -
R_rxn10481: Copper transport via ABC system | ATP [cytosol] + H2O [cytosol] + Copper [extracellular space] → H+ [cytosol] + ADP [cytosol] + Phosphate [cytosol] + Copper [cytosol] | several | - | Vibrio_splendidus_S43_bc38__testmultiplegenomes.RAST.CDS.2210 or Vibrio_splendidus_S43_bc38__testmultiplegenomes.RAST.CDS.1550 or Vibrio_splendidus_S43_bc38__testmultiplegenomes.RAST.CDS.2499 | -
R_rxn05559: formate transport in via proton symport | Formate [extracellular space] + H+ [extracellular space] ⇌ H+ [cytosol] + Formate [cytosol] | several | - | Vibrio_splendidus_S43_bc38__testmultiplegenomes.RAST.CDS.2136 or Vibrio_splendidus_S43_bc38__testmultiplegenomes.RAST.CDS.3476 | -
R_rxn10114: formate dehydrogenase quinone 8 2 protons | 3 H+ [cytosol] + Formate [cytosol] + Ubiquinone-8 [cytosol] → 2 H+ [extracellular space] + CO2 [cytosol] + Ubiquinol-8 [cytosol] | several | 1.2.2.1 | Vibrio_splendidus_S43_bc38__testmultiplegenomes.RAST.CDS.1568 | -
R_rxn27362: TRANS RXN 213ce | Oxalate [extracellular space] + Formate [cytosol] ⇌ Formate [extracellular space] + Oxalate [cytosol] | several | - | Vibrio_splendidus_S43_bc38__testmultiplegenomes.RAST.CDS.3697 | -
R_rxn05669: TRANS RXNBWI 115637cemaizeexpVAL | H+ [extracellular space] + L-Valine [extracellular space] → H+ [cytosol] + L-Valine [cytosol] | several | - | unknown gene | -
R_rxn44043: L valine proton antiport | H+ [extracellular space] + L-Valine [cytosol] ⇌ H+ [cytosol] + L-Valine [extracellular space] | several | - | Vibrio_splendidus_S43_bc38__testmultiplegenomes.RAST.CDS.3898 | -